UMP biosynthesis via salvage pathway in Metamycoplasma cloacale

Class: Pyrimidine metabolism. Proteins placed by automatic annotation (unreviewed entries).

Sub-pathway: UMP from uracil
Step 1 of 1: uracil phosphoribosyltransferase (EC 2.4.2.9). Genes: upp (DK849_00450, A0A2Z4LM63)
  UMP + diphosphate = 5-phospho-alpha-D-ribose 1-diphosphate + uracil [RHEA:13017]
